BMPR1A
Organism: Equus caballus

Ligands in cell-cell communication lists:
1. BMP10: listed by ConnectomeDB2025; inferred from the human pair; PMID 16049014
2. BMP15: listed by ConnectomeDB2025; inferred from the human pair; PMID 12419820
3. BMP2: listed by ConnectomeDB2025; inferred from the human pair; PMID 10692589, 10712517, 10881198, 15064755, 19735544, 19956691, 21702718, 9748228
4. BMP4: listed by ConnectomeDB2025; inferred from the human pair; PMID 11241215, 28126904, 8006002
5. BMP6: listed by ConnectomeDB2025; inferred from the human pair; PMID 10504300, 11401330
6. BMP7: listed by ConnectomeDB2025; inferred from the human pair; PMID 8006002, 8605097
7. GDF10: listed by ConnectomeDB2025; inferred from the human pair; PMID 22155034
8. GDF5: listed by ConnectomeDB2025; inferred from the human pair; PMID 19956691, 9525338
9. GDF6: listed by ConnectomeDB2025; inferred from the human pair; PMID 16049014, 21702718
10. GDF7: listed by ConnectomeDB2025; inferred from the human pair; PMID 16049014, 21702718
11. LOC100068680: listed by ConnectomeDB2025; inferred from the human pair; PMID 28465413